Organism: Candidatus Nanohalobium constans, genome GCF_009617975.1 (Other_Archaea); 1 of 14 orthologous groups of one pathway present.

- GlnS, Glutamyl-tRNA synthetase (COG0008; EC 6.1.1.17): LC1Nh_RS01725 (WP_256727645.1, 558 aa)
  tRNA(Glu) + L-glutamate + ATP = L-glutamyl-tRNA(Glu) + AMP + diphosphate
Not found in this genome: HemA (COG0373), HemL (COG0001), HemB (COG0113), HemC (COG0181), HemD (COG1587), HemE (COG0407), HemF (COG0408), HemN (COG0635), FldA (COG0716), HemY (COG1232), HemJ (COG1981), HemH (COG0276), CysG2 (COG1648)

Pathway or system: Heme biosynthesis.
